Oxidative phosphorylation in Cadophora malorum

Class: Energy metabolism. Proteins placed by automatic annotation (unreviewed entries).

Other members. Genes: IFR04_009440 (A0A8H7W510), IFR04_006942 (A0A8H7W7E2), COX15 (IFR04_002394, A0A8H7WGX0), COX6 (IFR04_000798, A0A8H7WJY0)
